# Proliferating cell nuclear antigen (Pcna, UniProt P17918)

Organism: Mus musculus

## Function
Auxiliary protein of DNA polymerase delta and is involved in the control of eukaryotic DNA replication by increasing the polymerase's processibility during elongation of the leading strand. Induces a robust stimulatory effect on the 3'-5' exonuclease and 3'-phosphodiesterase, but not apurinic-apyrimidinic (AP) endonuclease, APEX2 activities. Has to be loaded onto DNA in order to be able to stimulate APEX2. Plays a key role in DNA damage response (DDR) by being conveniently positioned at the replication fork to coordinate DNA replication with DNA repair and DNA damage tolerance pathways. Acts as a loading platform to recruit DDR proteins that allow completion of DNA replication after DNA damage and promote postreplication repair: Monoubiquitinated PCNA leads to recruitment of translesion (TLS) polymerases, while 'Lys-63'-linked polyubiquitination of PCNA is involved in error-free pathway and employs recombination mechanisms to synthesize across the lesion (By similarity).

## Regulation
CDC2-PCNA-CCNB1-GADD45B complex activates (+) [G1/S-specific cyclin-D1:Cyclin-dependent kinase 4:Proliferating cell nuclear antigen]
Proliferating cell nuclear antigen activates (+) [G1/S-specific cyclin-D1:Cyclin-dependent kinase 4:Proliferating cell nuclear antigen]
[Cyclin-dependent kinase 2:Proliferating cell nuclear antigen:G1/S-specific cyclin-E1] activates (+) [Retinoblastoma-associated protein:Transcription factor E2F1]
[G1/S-specific cyclin-D1:Cyclin-dependent kinase 4:Proliferating cell nuclear antigen] activates (+) [Retinoblastoma-associated protein:Transcription factor E2F1]